A KEGG organism pathway
Organism: Malaciobacter mytili (Prokaryotes > Bacteria > Campylobacterota > Malaciobacter)
Genes are placed on KEGG's reference pathway by orthology. The organism may not use every step.

[Reaction sequence 1 (genes listed for only part of it)]
Step 1: L-Aspartate => 4-Phospho-L-aspartate. ATP + L-Aspartate <=> ADP + 4-Phospho-L-aspartate (R00480, EC 2.7.2.4). Catalysed by aspartate kinase: lysC (AMYT_1473), AMYT_1659.
Step 2: 4-Phospho-L-aspartate => L-Aspartate 4-semialdehyde. L-Aspartate 4-semialdehyde + Orthophosphate + NADP+ <=> 4-Phospho-L-aspartate + NADPH + H+ (R02291, EC 1.2.1.11). Catalysed by aspartate-semialdehyde dehydrogenase: asd (AMYT_1946).
Step 3: L-Aspartate 4-semialdehyde <=> L-Homoserine. L-Homoserine + NAD+ <=> L-Aspartate 4-semialdehyde + NADH + H+ (R01773, EC 1.1.1.3). Catalysed by homoserine dehydrogenase: hom (AMYT_0104). Alternatively: L-Homoserine + NADP+ <=> L-Aspartate 4-semialdehyde + NADPH + H+ (R01775, EC 1.1.1.3). Catalysed by homoserine dehydrogenase: hom.
Step 4: L-Homoserine <=> O-Succinyl-L-homoserine. Succinyl-CoA + L-Homoserine <=> CoA + O-Succinyl-L-homoserine (R01777, EC 2.3.1.46). Catalysed by homoserine O-acetyltransferase/O-succinyltransferase: metX (AMYT_1294).
Step 5: O-Succinyl-L-homoserine => L-Cystathionine. O-Succinyl-L-homoserine + L-Cysteine <=> L-Cystathionine + Succinate (R03260, EC 2.5.1.48). Catalysed by cystathionine gamma-synthase: AMYT_0742.
Step 6: From the product of step 3: L-Homoserine => O-Phospho-L-homoserine. ATP + L-Homoserine <=> ADP + O-Phospho-L-homoserine (R01771, EC 2.7.1.39). Catalysed by homoserine kinase: thrB (AMYT_0347).
Step 7: O-Phospho-L-homoserine => L-Cystathionine. Reaction R13363. No gene is listed for this step.
Step 8: L-Cystathionine => L-Homocysteine. L-Cystathionine + H2O <=> L-Homocysteine + Ammonia + Pyruvate (R01286, EC 4.4.1.13). Catalysed by cysteine-S-conjugate beta-lyase: metC (AMYT_0743); cysteine-S-conjugate beta-lyase: AMYT_2332.
Step 9: L-Homocysteine => L-Methionine. 5-Methyltetrahydrofolate + L-Homocysteine <=> Tetrahydrofolate + L-Methionine (R00946, EC 2.1.1.13). Catalysed by 5-methyltetrahydrofolate--homocysteine methyltransferase: metH (AMYT_0170). Alternatively: 5-Methyltetrahydropteroyltri-L-glutamate + L-Homocysteine <=> Tetrahydropteroyltri-L-glutamate + L-Methionine (R04405, EC 2.1.1.14). Catalysed by 5-methyltetrahydropteroyltriglutamate--homocysteine methyltransferase: metE (AMYT_1798).

[Reaction sequence 2]
Step 1: L-Serine <=> O-Acetyl-L-serine. L-Serine + Acetyl-CoA <=> O-Acetyl-L-serine + CoA (R00586, EC 2.3.1.30). Catalysed by serine O-acetyltransferase: cysE (AMYT_1739).
Step 2: O-Acetyl-L-serine + Hydrogen sulfide => L-Cysteine. O-Acetyl-L-serine + Hydrogen sulfide <=> L-Cysteine + Acetate (R00897, EC 2.5.1.47). Catalysed by cysteine synthase: cysK (AMYT_2740).

[Reaction sequence 3 (genes listed for only part of it)]
Step 1: L-Methionine => S-Adenosyl-L-methionine. Orthophosphate + Diphosphate + S-Adenosyl-L-methionine <=> ATP + L-Methionine + H2O (R00177, EC 2.5.1.6). Catalysed by S-adenosylmethionine synthetase: metK1 (AMYT_0557), metK2 (AMYT_2394).
Step 2: S-Adenosyl-L-methionine => S-Adenosyl-L-homocysteine. S-Adenosyl-L-methionine + DNA cytosine <=> S-Adenosyl-L-homocysteine + 5-Methylcytosine in DNA (R04858, EC 2.1.1.37). Catalysed by DNA (cytosine-5)-methyltransferase 1: AMYT_a0020, AMYT_a0029, AMYT_a0049.
Step 3: S-Adenosyl-L-homocysteine => L-Homocysteine. Reaction R00192. No gene is listed for this step.
Step 4: L-Serine + L-Homocysteine => L-Cystathionine. Reaction R01290. No gene is listed for this step.

[Further reactions]
- S-Adenosylmethioninamine => 5'-Methylthioadenosine. S-Adenosylmethioninamine + Putrescine <=> 5'-Methylthioadenosine + Spermidine (R01920, EC 2.5.1.16). Catalysed by spermidine synthase: speE (AMYT_0149).
- 5'-Methylthioadenosine => 5-Methylthio-D-ribose. 5'-Methylthioadenosine + H2O <=> Adenine + 5-Methylthio-D-ribose (R01401, EC 3.2.2.9). Catalysed by adenosylhomocysteine/aminodeoxyfutalosine nucleosidase: pfs (AMYT_2042).
- 5'-Methylthioadenosine => S-Methyl-5-thio-D-ribose 1-phosphate. 5'-Methylthioadenosine + Orthophosphate <=> Adenine + S-Methyl-5-thio-D-ribose 1-phosphate (R01402, EC 2.4.2.28). Catalysed by purine-nucleoside/S-methyl-5'-thioadenosine phosphorylase / adenosine deaminase: AMYT_1586.
- S-Adenosyl-L-homocysteine => S-Ribosyl-L-homocysteine. S-Adenosyl-L-homocysteine + H2O <=> S-Ribosyl-L-homocysteine + Adenine (R00194, EC 3.2.2.9). Catalysed by adenosylhomocysteine/aminodeoxyfutalosine nucleosidase: pfs.
- S-Ribosyl-L-homocysteine => L-Homocysteine. S-Ribosyl-L-homocysteine <=> (S)-4,5-Dihydroxypentane-2,3-dione + L-Homocysteine (R01291, EC 4.4.1.21). Catalysed by S-ribosylhomocysteine lyase: luxS (AMYT_0178).
- Methanethiol => L-Methionine. O-Acetyl-L-homoserine + Methanethiol <=> L-Methionine + Acetate (R00651, EC 2.5.1.49). Catalysed by O-acetylhomoserine (thiol)-lyase: metY (AMYT_2738).
- L-Homoserine => O-Acetyl-L-homoserine. Acetyl-CoA + L-Homoserine <=> CoA + O-Acetyl-L-homoserine (R01776, EC 2.3.1.31). Catalysed by homoserine O-acetyltransferase/O-succinyltransferase: metX.
- O-Acetyl-L-homoserine => L-Homocysteine. O-Acetyl-L-homoserine + Hydrogen sulfide <=> L-Homocysteine + Acetate (R01287, EC 2.5.1.49). Catalysed by O-acetylhomoserine (thiol)-lyase: metY.
- O-Acetyl-L-homoserine => L-Homocysteine. O-Acetyl-L-homoserine + Thiosulfate + Thioredoxin + H+ <=> L-Homocysteine + Sulfite + Thioredoxin disulfide + Acetate (R02026). Catalysed by cystathionine gamma-synthase: AMYT_0742; O-acetylhomoserine (thiol)-lyase: metY.
- O-Acetyl-L-homoserine => L-Cystathionine. O-Acetyl-L-homoserine + L-Cysteine <=> L-Cystathionine + Acetate (R03217, EC 2.5.1.48). Catalysed by cystathionine gamma-synthase: AMYT_0742.
- O-Succinyl-L-homoserine => 2-Oxobutanoate. O-Succinyl-L-homoserine + H2O <=> 2-Oxobutanoate + Succinate + Ammonia (R00999, EC 2.5.1.48). Catalysed by cystathionine gamma-synthase: AMYT_0742.
- 2-Oxobutanoate <=> (S)-2-Aminobutanoate. (S)-2-Aminobutanoate + 2-Oxoglutarate <=> 2-Oxobutanoate + L-Glutamate (R10991, EC 2.6.1.42). Catalysed by branched-chain amino acid aminotransferase: ilvE (AMYT_0168).
- O-Succinyl-L-homoserine => L-Homocysteine. O-Succinyl-L-homoserine + Hydrogen sulfide <=> L-Homocysteine + Succinate (R01288, EC 2.5.1.48). Catalysed by cystathionine gamma-synthase: AMYT_0742.
- L-Cysteine <=> Pyruvate. L-Cysteine + H2O <=> Hydrogen sulfide + Pyruvate + Ammonia (R00782, EC 4.4.1.13). Catalysed by cysteine-S-conjugate beta-lyase: metC; cysteine-S-conjugate beta-lyase: AMYT_2332.
- 3-Sulfino-L-alanine => 3-Sulfinylpyruvate. 3-Sulfino-L-alanine + 2-Oxoglutarate <=> 3-Sulfinylpyruvate + L-Glutamate (R02619, EC 2.6.1.1). Catalysed by aspartate aminotransferase: aspB (AMYT_1794).
- L-Cysteine <=> Mercaptopyruvate. L-Cysteine + 2-Oxoglutarate <=> Mercaptopyruvate + Glutamate (R00896, EC 2.6.1.1). Catalysed by aspartate aminotransferase: aspB.
- L-Cysteate <=> 3-Sulfopyruvate. L-Cysteate + 2-Oxoglutarate <=> 3-Sulfopyruvate + L-Glutamate (R02433, EC 2.6.1.1). Catalysed by aspartate aminotransferase: aspB.
- L-Cystine => Thiocysteine. L-Cystine + H2O <=> Pyruvate + Ammonia + Thiocysteine (R02408, EC 4.4.1.13). Catalysed by cysteine-S-conjugate beta-lyase: metC; cysteine-S-conjugate beta-lyase: AMYT_2332.
- 3-Phosphonooxypyruvate <=> 3-Phospho-D-glycerate. 3-Phospho-D-glycerate + NAD+ <=> 3-Phosphonooxypyruvate + NADH + H+ (R01513, EC 1.1.1.95). Catalysed by D-3-phosphoglycerate dehydrogenase / 2-oxoglutarate reductase: serA (AMYT_0354), AMYT_1840.
- O-Phospho-L-serine => L-Cysteine. O-Phospho-L-serine + Hydrogen sulfide <=> L-Cysteine + Orthophosphate (R07274, EC 2.5.1.47). Catalysed by cysteine synthase: cysK.
- (2R)-3-Sulfolactate <=> 3-Sulfopyruvate. (2R)-3-Sulfolactate + NAD+ <=> 3-Sulfopyruvate + NADH + H+ (R07136, EC 1.1.1.37). Catalysed by malate dehydrogenase: mdh (AMYT_1805).

Name of this pathway: Cysteine and methionine metabolism - Malaciobacter mytili
KEGG pathway amyt00270
Class: Metabolism > Amino acid metabolism

[Modules complete in this genome]
- Cysteine biosynthesis, serine => cysteine (M00021)
- Methionine biosynthesis, aspartate => homoserine => methionine (M00017)
